A KEGG organism pathway
Organism: Leptotrichia mesophila (Prokaryotes > Bacteria > Fusobacteriota > Leptotrichia)
Genes are placed on KEGG's reference pathway by orthology. The organism may not use every step.
Only part of this genome's gene assignments is listed here.

## Reactions
L-Lysine <=> D-Lysine (R00460, EC 5.1.1.10). Catalysed by amino-acid racemase: AB8B23_06875.
Enzyme N6-(dihydrolipoyl)lysine => Enzyme N6-(lipoyl)lysine. Enzyme N6-(dihydrolipoyl)lysine + NAD+ <=> Enzyme N6-(lipoyl)lysine + NADH + H+ (R07618, EC 1.8.1.4). Catalysed by dihydrolipoyl dehydrogenase: lpdA (AB8B23_03785).

This pathway is Lysine degradation - Leptotrichia mesophila.
KEGG pathway lmes00310
Class: Metabolism > Amino acid metabolism
